Organism: Petunia axillaris
Source: PlantRegMap
Method: promoter scan with the factor's binding motif, no further support

Genes with the motif in their promoter (186):
Peaxi162Scf00000g07210, Peaxi162Scf00005g00443, Peaxi162Scf00006g00016, Peaxi162Scf00006g00438, Peaxi162Scf00006t00251, Peaxi162Scf00008g00148, Peaxi162Scf00008g02313, Peaxi162Scf00009g02316, Peaxi162Scf00011g02012, Peaxi162Scf00013g00429, Peaxi162Scf00013g02120, Peaxi162Scf00015g01036, Peaxi162Scf00016g00145, Peaxi162Scf00016g01532, Peaxi162Scf00017g00158, Peaxi162Scf00020g01711, Peaxi162Scf00030g00277, Peaxi162Scf00036g00413, Peaxi162Scf00037g00927, Peaxi162Scf00037t00121, Peaxi162Scf00038g00734, Peaxi162Scf00038g01032, Peaxi162Scf00038g02629, Peaxi162Scf00045g00147, Peaxi162Scf00045g02261,
Peaxi162Scf00047g01322, Peaxi162Scf00053g00181, Peaxi162Scf00053g00528, Peaxi162Scf00054g01813, Peaxi162Scf00057g10027, Peaxi162Scf00058g00033, Peaxi162Scf00062g00138, Peaxi162Scf00068g01814, Peaxi162Scf00069g00810, Peaxi162Scf00078g00243, Peaxi162Scf00078g00825, Peaxi162Scf00088g00912, Peaxi162Scf00089g00426, Peaxi162Scf00097t00031, Peaxi162Scf00099g00115, Peaxi162Scf00104g00156, Peaxi162Scf00104g01624, Peaxi162Scf00108g01311, Peaxi162Scf00110t00201, Peaxi162Scf00119g00056, Peaxi162Scf00119g00828, Peaxi162Scf00119g01220, Peaxi162Scf00126g00117, Peaxi162Scf00126g01322, Peaxi162Scf00128g00741,
Peaxi162Scf00128g01033, Peaxi162Scf00129g00737, Peaxi162Scf00132g00037, Peaxi162Scf00132g01313, Peaxi162Scf00133g00916, Peaxi162Scf00145g00917, Peaxi162Scf00146g00018, Peaxi162Scf00146g00109, Peaxi162Scf00154g00062, Peaxi162Scf00154g00226, Peaxi162Scf00154g00321, Peaxi162Scf00160g00419, Peaxi162Scf00164g00518, Peaxi162Scf00168g01127, Peaxi162Scf00169g00319, Peaxi162Scf00171g00345, Peaxi162Scf00171g00525, Peaxi162Scf00177g00417, Peaxi162Scf00180g00064, Peaxi162Scf00183g00068, Peaxi162Scf00192g00617, Peaxi162Scf00197g00037, Peaxi162Scf00203g00069, Peaxi162Scf00203g00119, Peaxi162Scf00203g01110,
Peaxi162Scf00207g00103, Peaxi162Scf00207g00220, Peaxi162Scf00211g00079, Peaxi162Scf00211g00235, Peaxi162Scf00211g01735, Peaxi162Scf00213g01024, Peaxi162Scf00222g01021, Peaxi162Scf00227g00109, Peaxi162Scf00228g00615, Peaxi162Scf00228g00732, Peaxi162Scf00235g00623, Peaxi162Scf00241g00029, Peaxi162Scf00248g00013, Peaxi162Scf00253g00138, Peaxi162Scf00254g00147, Peaxi162Scf00262g01518, Peaxi162Scf00274g00413, Peaxi162Scf00274g00748, Peaxi162Scf00286g00643, Peaxi162Scf00304g01110, Peaxi162Scf00304g01323, Peaxi162Scf00305g00413, Peaxi162Scf00314g00028, Peaxi162Scf00344g00107, Peaxi162Scf00362g01037,
Peaxi162Scf00376g00014, Peaxi162Scf00379g00087, Peaxi162Scf00385g00068, Peaxi162Scf00385g00111, Peaxi162Scf00385g01229, Peaxi162Scf00390g00049, Peaxi162Scf00394g00620, Peaxi162Scf00398g00810, Peaxi162Scf00403g00063, Peaxi162Scf00416g00310, Peaxi162Scf00418g00114, Peaxi162Scf00420g00233, Peaxi162Scf00431g00043, Peaxi162Scf00449g00212, Peaxi162Scf00450g00852, Peaxi162Scf00451g00045, Peaxi162Scf00452g00210, Peaxi162Scf00479g00065, Peaxi162Scf00480g00813, Peaxi162Scf00502g00215, Peaxi162Scf00516g00332, Peaxi162Scf00523t00031, Peaxi162Scf00546g00021, Peaxi162Scf00548t00011, Peaxi162Scf00560g00012,
Peaxi162Scf00560g00730, Peaxi162Scf00574g00919, Peaxi162Scf00609g00312, Peaxi162Scf00613g00031, Peaxi162Scf00618g00615, Peaxi162Scf00618t00032, Peaxi162Scf00620g00237, Peaxi162Scf00628g00065, Peaxi162Scf00629g00311, Peaxi162Scf00635g00623, Peaxi162Scf00641g00008, Peaxi162Scf00650g00334, Peaxi162Scf00679g00136, Peaxi162Scf00681g00049, Peaxi162Scf00684g00234, Peaxi162Scf00685g00014, Peaxi162Scf00691g00055, Peaxi162Scf00691g00621, Peaxi162Scf00711g00412, Peaxi162Scf00720g10014, Peaxi162Scf00739g00017, Peaxi162Scf00740g00565, Peaxi162Scf00744g00227, Peaxi162Scf00753g00052, Peaxi162Scf00755g00015,
Peaxi162Scf00757g00021, Peaxi162Scf00795g00039, Peaxi162Scf00795g00216, Peaxi162Scf00807g00217, Peaxi162Scf00816g00042, Peaxi162Scf00821g00211, Peaxi162Scf00873g00111, Peaxi162Scf00877g00131, Peaxi162Scf00878g00011, Peaxi162Scf00897g00016, Peaxi162Scf00901g00321, Peaxi162Scf00915g00042, Peaxi162Scf00978g00119, Peaxi162Scf00987g00110, Peaxi162Scf00991g00016, Peaxi162Scf00991g00113, Peaxi162Scf00991g00114, Peaxi162Scf00998g00137, Peaxi162Scf01013g00022, Peaxi162Scf01073g00010, Peaxi162Scf01074g00126, Peaxi162Scf01082g00018, Peaxi162Scf01184g00148, Peaxi162Scf01204g00126, Peaxi162Scf01218g00014,
Peaxi162Scf01261g00010, Peaxi162Scf01290g00019, Peaxi162Scf01310t00031, Peaxi162Scf01313g00024, Peaxi162Scf01530t00001, Peaxi162Scf01533g00007, Peaxi162Scf01662g00008, Peaxi162Scf01662g00119, Peaxi162Scf01803g00004, Peaxi162Scf02035g00034, Peaxi162Scf03271g00016

Regulon: Peaxi162Scf00118g00310 targets
